# Mycolic acid biosynthesis - Pantoea ananatis PA13
KEGG pathway paq00074
Organism: Pantoea ananatis PA13 (Prokaryotes > Bacteria > Enterobacteria > Pantoea)
Genes are placed on KEGG's reference pathway by orthology. The organism may not use every step.
Class: Metabolism > Lipid metabolism

[Reactions]
  Malonyl-CoA + Acyl-carrier protein => Malonyl-[acyl-carrier protein]. Malonyl-CoA + Acyl-carrier protein <=> CoA + Malonyl-[acyl-carrier protein] (R01626, EC 2.3.1.39). Catalysed by [acyl-carrier-protein] S-malonyltransferase: PAGR_g2664.
  Apo-[acyl-carrier protein] => Acyl-carrier protein. CoA + Apo-[acyl-carrier protein] <=> Adenosine 3',5'-bisphosphate + Acyl-carrier protein (R01625, EC 2.7.8.7). Catalysed by holo-[acyl-carrier protein] synthase: PAGR_g1136.

[Other genes on the map]
  PAGR_g2662: acyl carrier protein AcpP [K02078]
